Lipid metabolism > glycerolipid biosynthesis > phosphatidylcholine > choline homeostasis > choline kinase
Carica papaya, MapMan bin assignment (PLAZA 5.0)

Identifier: 5.2.5.5.2
Parent bin: Lipid metabolism > glycerolipid biosynthesis > phosphatidylcholine > choline homeostasis

Genes assigned to this bin (1):
- Cpa.g.sc26.103
